Organism: Francisella uliginis. Proteins placed by automatic annotation (unreviewed entries).

Member: pyridoxal 5'-phosphate synthase (glutamine hydrolyzing) (EC 4.3.3.6). Genes: pdxS (F7310_03190, A0A1L4BRF2)
  aldehydo-D-ribose 5-phosphate + D-glyceraldehyde 3-phosphate + L-glutamine = pyridoxal 5'-phosphate + L-glutamate + phosphate + 3 H2O + H(+) [RHEA:31507]
Member: pyridoxal 5'-phosphate synthase (glutamine hydrolyzing) (EC 4.3.3.6); glutaminase (EC 3.5.1.2). Genes: pdxT (F7310_03195, A0A1L4BRH0)
  aldehydo-D-ribose 5-phosphate + D-glyceraldehyde 3-phosphate + L-glutamine = pyridoxal 5'-phosphate + L-glutamate + phosphate + 3 H2O + H(+) [RHEA:31507]
  L-glutamine + H2O = L-glutamate + NH4(+) [RHEA:15889]

Pathway: pyridoxal 5'-phosphate biosynthesis (cofactor biosynthesis) in Francisella uliginis.
